Path2Models BMID000000140771: Monoterpenoid biosynthesis
Organism: Acinetobacter sp. (strain ADP1)
3 reactions and 2 genes.
The model assigns no subsystems; reactions are grouped by the KEGG pathway of their KEGG reaction, so a group may be only a fragment of its pathway. Arrows are two-way because the pipeline did not curate directions.

1. (-)-linalool,NADH:oxygen oxidoreductase (8-hydroxylating), EC 1.14.13.151
   H(+) + NADH(2-) + dioxygen + (R)-linalool ⇌ (6E)-8-hydroxylinalool + H2O + NAD(+)  (intracellular)
   Genes: ACIAD_RS07220 [ACIAD1575]

2. (+)-linalool,NADH:oxygen oxidoreductase (8-hydroxylating), EC 1.14.13.151
   H(+) + NADH(2-) + (S)-linalool + dioxygen ⇌ (6E)-8-hydroxylinalool + H2O + NAD(+)  (intracellular)
   Genes: ACIAD_RS07220 [ACIAD1575]

3. 8-hydroxylinalool,NADH:oxygen 8-oxidoreductase, EC 1.14.13.-, 1.14.13.151
   2 H2O + (6E)-8-oxolinalool + NAD(+) ⇌ H(+) + NADH(2-) + (6E)-8-hydroxylinalool + dioxygen  (intracellular)
   Genes: ACIAD_RS07220 [ACIAD1575] or MetaCyc_GJVV_1490_MONOMER